Siroheme biosynthesis in Paraglaciecola polaris LMG 21857

Class: Porphyrin-containing compound metabolism. Proteins placed by automatic annotation (unreviewed entries).

Sub-pathway: precorrin-2 from uroporphyrinogen III
Step 1 of 1: uroporphyrinogen-III C-methyltransferase (EC 2.1.1.107); sirohydrochlorin ferrochelatase (EC 4.99.1.4); precorrin-2 dehydrogenase (EC 1.3.1.76). Genes: cysG (GPLA_2848, K6ZTY0)
  uroporphyrinogen III + 2 S-adenosyl-L-methionine = precorrin-2 + 2 S-adenosyl-L-homocysteine + H(+) [RHEA:32459]
  siroheme + 2 H(+) = sirohydrochlorin + Fe(2+) [RHEA:24360]
  precorrin-2 + NAD(+) = sirohydrochlorin + NADH + 2 H(+) [RHEA:15613]

Not placed at a step:
Other members. Genes: cysG (GPLA_2949, K6ZU86)
